Toluene degradation - Pseudemcibacter aquimaris
KEGG pathway paqi00623
Organism: Pseudemcibacter aquimaris (Prokaryotes > Bacteria > Alphaproteobacteria > Pseudemcibacter)
Genes are placed on KEGG's reference pathway by orthology. The organism may not use every step.
Class: Metabolism > Xenobiotics biodegradation and metabolism

## Reactions
* 3-Chloro-2-methyldienelactone => 3-Chloro-2-methylmaleylacetate. 3-Chloro-2-methyldienelactone + H2O <=> 3-Chloro-2-methylmaleylacetate (R09220, EC 3.1.1.45). Catalysed by carboxymethylenebutenolidase: KW060_10200.
* 2-Chloro-5-methyl-cis-dienelactone => 2-Chloro-5-methylmaleylacetate. 2-Chloro-5-methyl-cis-dienelactone + H2O <=> 2-Chloro-5-methylmaleylacetate (R09222, EC 3.1.1.45). Catalysed by carboxymethylenebutenolidase: KW060_10200.
